Organism: Nitrospira lenta. Proteins placed by automatic annotation (unreviewed entries).

Member: triose-phosphate isomerase (EC 5.3.1.1). Genes: tpiA (NITLEN_10380, A0A330L0W9)
  D-glyceraldehyde 3-phosphate = dihydroxyacetone phosphate [RHEA:18585]

Pathway: gluconeogenesis (carbohydrate biosynthesis) in Nitrospira lenta.
